Vesicle trafficking > endocytic trafficking > ubiquitylated cargo adaptation > ubiquitin adaptor protein (TOL)
Zea mays, MapMan bin assignment (MapMan store resource 537)

Identifier: 22.3.2.1
Parent bin: Vesicle trafficking > endocytic trafficking > ubiquitylated cargo adaptation

Genes assigned to this bin (14):
- LOC100281176 (VHS and GAT domain protein)
- LOC100501156 (putative VHS/GAT domain containing family protein)
- LOC100285079 (VHS and GAT domain protein)
- LOC100282255 (uncharacterized LOC100282255)
- LOC100282397 (protein transporter)
- Zm00001d027603
- LOC100285221 (protein transporter)
- LOC103651056 (TOM1-like protein 6)
- LOC100217079 (uncharacterized LOC100217079)
- LOC103630481 (TOM1-like protein 6)
- LOC100281721 (uncharacterized LOC100281721)
- LOC100382593 (uncharacterized LOC100382593)
- LOC100282912 (uncharacterized LOC100282912)
- LOC100279184 (Putative VHS/GAT domain containing family protein)
